Methylglyoxal degradation in Leishmania martiniquensis

Class: Secondary metabolite metabolism. Proteins placed by automatic annotation (unreviewed entries).

Sub-pathway: (R)-lactate from methylglyoxal
Step 1 of 2: lactoylglutathione lyase (EC 4.4.1.5). Genes: LSCM1_01059 (A0A836KC50)
  (R)-S-lactoylglutathione = methylglyoxal + glutathione [RHEA:19069]
